A KEGG organism pathway
Organism: Massilia endophytica (Prokaryotes > Bacteria > Betaproteobacteria > Massilia)
The steps and any description are KEGG's general ones. This genome's genes are matched to them by orthology.

[Genes]
- LSQ66_22965: HlyD family type I secretion periplasmic adaptor subunit [K11003]
- LSQ66_22960: peptidase domain-containing ABC transporter [K11004]
- LSQ66_06140: TolC family protein [K12340]
- LSQ66_19195: TolC family outer membrane protein [K12340]

The pathway described above: Pertussis - Massilia endophytica
KEGG pathway meny05133
Class: Human Diseases > Infectious disease: bacterial

Pertussis, also known as whooping cough, is an acute respiratory infectious disease caused by a bacteria called Bordetella Pertussis. The characteristic symptoms are paroxysmal cough, inspiratory wheezing and post-tussive vomiting. Following the inhalation of respiratory secretions from an infected individual, bacteria enter the upper respiratory tract and adhere to epithelial cells. Several adhesion factors have been implicated: the filamentous hemagglutinin (FHA), fimbriae, and pertactin (Prn). Pertussis toxin (Ptx) and adenylate cyclase toxin (ACT) have been identified so far as major protein toxins of B. pertussis. PTX is a hexameric AB5-type exotoxin. Catalytic A subunit catalyzes the ADP-ribosylation of the Gi subunits of the heterotrimeric G protein, then inhibits multiple downstream pathways. ACT is able to penetrate the cytoplasmic membrane of host cells and becomes activated through the cleavage and the binding of calmodulin (CaM). Activated ACT converts ATP to cyclic AMP and subverts cellular signaling pathways.
